Organism: Dendrobium catenatum. Proteins placed by automatic annotation (unreviewed entries).

Sub-pathway: (R)-pantoate from 3-methyl-2-oxobutanoate
Step 1 of 2: 3-methyl-2-oxobutanoate hydroxymethyltransferase (EC 2.1.2.11). Genes: MA16_Dca022952 (A0A2I0VXB0)
  (6R)-5,10-methylene-5,6,7,8-tetrahydrofolate + 3-methyl-2-oxobutanoate + H2O = 2-dehydropantoate + (6S)-5,6,7,8-tetrahydrofolate [RHEA:11824]

Sub-pathway: (R)-pantothenate from (R)-pantoate and beta-alanine
Step 1 of 1: pantoate--beta-alanine ligase (AMP-forming) (EC 6.3.2.1). Genes: PANC (MA16_Dca018819, A0A2I0X441)
  (R)-pantoate + beta-alanine + ATP = (R)-pantothenate + AMP + diphosphate + H(+) [RHEA:10912]

Pathway: (R)-pantothenate biosynthesis (cofactor biosynthesis) in Dendrobium catenatum.
